Organism: Capsicum annuum
Source: MapMan bin assignment (PLAZA 5.0)

Genes assigned to this bin (1):
- CAN.G532.17

MapMan bin: Protein translocation > mitochondrion > inner mitochondrion membrane TIM translocation system > component Tim21
Identifier: 23.2.3.6
Parent bin: Protein translocation > mitochondrion > inner mitochondrion membrane TIM translocation system
